# Tryptophan metabolism - Macrococcus brunensis
KEGG pathway mbru00380
Organism: Macrococcus brunensis (Prokaryotes > Bacteria > Bacilli > Macrococcus)
Derived from the reference map by orthology, which does not show that the pathway is active here.
Class: Metabolism > Amino acid metabolism

Reactions
3-Hydroxyanthranilate => Cinnavalininate. 2 3-Hydroxyanthranilate + 4 Oxygen <=> Cinnavalininate + 2 Superoxide + 2 Hydrogen peroxide + 2 H+ (R02670, EC 1.11.1.6). Catalysed by catalase: MGG13_00685.
Indole-3-acetaldehyde => Indole-3-acetate. Indole-3-acetaldehyde + NAD+ + H2O <=> Indole-3-acetate + NADH + H+ (R02678, EC 1.2.1.3). Catalysed by aldehyde dehydrogenase (NAD+): MGG13_04920.
2-Oxoadipate => Glutaryl-CoA. 2-Oxoadipate + CoA + NAD+ <=> Glutaryl-CoA + CO2 + NADH + H+ (R01933, EC 1.2.1.-). Catalysed by dihydrolipoyl dehydrogenase: lpdA (MGG13_00390), lpdA (MGG13_04320); 2-oxoglutarate dehydrogenase E2 component (dihydrolipoamide succinyltransferase): odhB (MGG13_06165).
5-Hydroxyindoleacetaldehyde => 5-Hydroxyindoleacetate. 5-Hydroxyindoleacetaldehyde + NAD+ + H2O <=> 5-Hydroxyindoleacetate + H+ + NADH (R04903, EC 1.2.1.3). Catalysed by aldehyde dehydrogenase (NAD+): MGG13_04920.
